Organism: Cucumis sativus L.
Source: MapMan bin assignment (PLAZA 5.0)

Genes assigned to this bin (1):
- CsaV3_5G000140

MapMan bin: Protein modification > targeting peptide maturation > endomembrane system > site-2 protease (S2P)
Identifier: 18.11.1.3
Parent bin: Protein modification > targeting peptide maturation > endomembrane system
